MapMan bin: Protein biosynthesis > ribosome biogenesis > small ribosomal subunit (SSU) > SSU proteome > component RPS19
Species: Carpinus fangiana
Database: MapMan bin assignment (PLAZA 5.0)
Identifier: 17.1.3.1.21
Parent bin: Protein biosynthesis > ribosome biogenesis > small ribosomal subunit (SSU) > SSU proteome

Genes assigned to this bin (3):
- Cfa007645
- Cfa007646
- Cfa023802
